Organism: Corynebacterium jeikeium K411. Proteins placed by automatic annotation (unreviewed entries).

Member: apolipoprotein N-acyltransferase (EC 2.3.1.269). Genes: ppm2 (jk0936, Q4JVQ7)
  N-terminal S-1,2-diacyl-sn-glyceryl-L-cysteinyl-[lipoprotein] + a glycerophospholipid = N-acyl-S-1,2-diacyl-sn-glyceryl-L-cysteinyl-[lipoprotein] + a 2-acyl-sn-glycero-3-phospholipid + H(+) [RHEA:48228]

Pathway: lipoprotein biosynthesis (N-acyl transfer) (protein modification) in Corynebacterium jeikeium K411.
